RNA processing > ribonuclease activities > endoribonuclease (RNase Z)
Oryza brachyantha, MapMan bin assignment (PLAZA 5.0)

Identifier: 16.6.1
Parent bin: RNA processing > ribonuclease activities

Genes assigned to this bin (3):
- OB01G18580
- OB03G15090
- OB09G20840
